Organism: Flavobacterium tibetense. Proteins placed by automatic annotation (unreviewed entries).

Sub-pathway: UDP from UMP (UMPK route)
Step 1 of 1: UMP kinase (EC 2.7.4.22). Genes: pyrH (DPN68_01325, A0A365P635)
  UMP + ATP = UDP + ADP [RHEA:24400]

Sub-pathway: CTP from UDP
Step 2 of 2: CTP synthase (glutamine hydrolyzing) (EC 6.3.4.2). Genes: pyrG (DPN68_09215, A0A365P0V4)
  UTP + L-glutamine + ATP + H2O = CTP + L-glutamate + ADP + phosphate + 2 H(+) [RHEA:26426]
  UTP + NH4(+) + ATP = CTP + ADP + phosphate + 2 H(+) [RHEA:16597]
  L-glutamine + H2O = L-glutamate + NH4(+) [RHEA:15889]

Pathway: CTP biosynthesis via de novo pathway (pyrimidine metabolism) in Flavobacterium tibetense.
